N-acetylmuramate degradation in Lactobacillus amylolyticus DSM 11664

Class: Amino-sugar metabolism. Proteins placed by automatic annotation (unreviewed entries).

Member: N-acetylmuramic acid 6-phosphate etherase (EC 4.2.1.126). Genes: murQ (HMPREF0493_0938, D4YTS7)
  N-acetyl-D-muramate 6-phosphate + H2O = N-acetyl-D-glucosamine 6-phosphate + (R)-lactate [RHEA:26410]
